Pathway: Styrene degradation - Rhodanobacter glycinis
KEGG pathway rgl00643
Organism: Rhodanobacter glycinis (Prokaryotes > Bacteria > other Gammaproteobacteria > Rhodanobacter)
Genes are placed on KEGG's reference pathway by orthology. The organism may not use every step.
Only part of this genome's gene assignments is listed here.
Class: Metabolism > Xenobiotics biodegradation and metabolism

[Reactions]
4-Maleylacetoacetate <=> 4-Fumarylacetoacetate (R03181, EC 5.2.1.2). Catalysed by maleylacetoacetate isomerase: maiA (CS053_03425).
